phaeogem Schizocladia ischiensis: PWY-8279
Organism: Schizocladia ischiensis
28 reactions and 38 genes.

reaction | equation | compartment | EC | gene rule | PMID
RXN-9514: acetoacetyl-[acyl-carrier protein] reductase | an acetoacetyl-[acp] + NADPH + H+ -> a (3R)-3-hydroxybutanoyl-[acp] + NADP+ | cytosol | - | (S_ischiensis_contig2_5207_1) or (S_ischiensis_contig42_12827_1) or (S_ischiensis_contig21_6410_1) or (S_ischiensis_contig22_6754_1) or (S_ischiensis_contig36_11049_1) or (S_ischiensis_contig36_11048_1 and S_ischiensis_contig36_11049_1) or (S_ischiensis_contig36_11048_1) or (S_ischiensis_contig59_16078_1) or (S_ischiensis_contig1_294_1) or (S_ischiensis_contig10_1648_1 and S_ischiensis_contig42_12827_1) or (S_ischiensis_contig44_13166_1) or (S_ischiensis_contig37_11298_1) or (S_ischiensis_contig15_3821_1) | -
4.2.1.58-RXN: (3R)-3-hydroxybutanoyl-[acyl-carrier-protein] hydratase | a (3R)-3-hydroxybutanoyl-[acp] -> H2O + a (2E)-but-2-enoyl-[acp] | cytosol | - | S_ischiensis_contig25_7880_1 | -
RXN-9515: crotonyl-[acyl-carrier protein] reductase (NADP) | a (2E)-but-2-enoyl-[acp] + NADPH + H+ -> a butanoyl-[acp] + NADP+ | cytosol | - | (S_ischiensis_contig17_4539_1) or (S_ischiensis_contig3_9050_1) | -
RXN-9516: 3-oxo-hexanoyl-[acyl-carrier protein] synthase | a butanoyl-[acp] + a malonyl-[acp] + H+ -> CO2 + a soluble [acyl-carrier protein] + a 3-oxohexanoyl-[acp] | cytosol | - | (S_ischiensis_contig12_2705_1) or (S_ischiensis_contig37_11295_1) or (S_ischiensis_contig38_11432_1) or (S_ischiensis_contig38_11431_1) or (S_ischiensis_contig5_14427_1) or (S_ischiensis_contig3_9288_1) or (S_ischiensis_contig3_8995_1) or (S_ischiensis_contig38_11432_1 and S_ischiensis_contig3_8995_1) or (S_ischiensis_contig12_2703_1 and S_ischiensis_contig12_2704_1 and S_ischiensis_contig12_2705_1) or (S_ischiensis_contig79_19195_1) | -
RXN-9518: 3-hydroxyhexanoyl-[acyl-carrier protein] reductase | a 3-oxohexanoyl-[acp] + NADPH + H+ -> a (3R)-3-hydroxyhexanoyl-[acp] + NADP+ | cytosol | - | (S_ischiensis_contig22_6754_1) or (S_ischiensis_contig2_5207_1) or (S_ischiensis_contig42_12827_1) or (S_ischiensis_contig21_6410_1) or (S_ischiensis_contig36_11048_1) or (S_ischiensis_contig36_11049_1) or (S_ischiensis_contig36_11048_1 and S_ischiensis_contig36_11049_1) or (S_ischiensis_contig59_16078_1) or (S_ischiensis_contig1_294_1) or (S_ischiensis_contig10_1648_1 and S_ischiensis_contig42_12827_1) or (S_ischiensis_contig44_13166_1) or (S_ischiensis_contig37_11298_1) or (S_ischiensis_contig15_3821_1) | -
RXN-9520: (3R)-3-Hydroxybutanoyl-[acyl-carrier-protein] hydro-lyase | a (3R)-3-hydroxyhexanoyl-[acp] -> a (2E)-hex-2-enoyl-[acp] + H2O | cytosol | - | S_ischiensis_contig25_7880_1 | -
RXN-9521: trans hex-2-enoyl-[acp] reductase | a (2E)-hex-2-enoyl-[acp] + NADPH + H+ -> a hexanoyl-[acp] + NADP+ | cytosol | - | (S_ischiensis_contig17_4539_1) or (S_ischiensis_contig3_9050_1) | -
RXN-9523: 3-oxo-octanoyl-[acyl-carrier protein] synthase | a hexanoyl-[acp] + a malonyl-[acp] + H+ -> a 3-oxooctanoyl-[acp] + CO2 + a soluble [acyl-carrier protein] | cytosol | - | (S_ischiensis_contig38_11432_1) or (S_ischiensis_contig3_9288_1) or (S_ischiensis_contig38_11432_1 and S_ischiensis_contig3_8995_1) or (S_ischiensis_contig37_11295_1) or (S_ischiensis_contig12_2703_1 and S_ischiensis_contig12_2704_1 and S_ischiensis_contig12_2705_1) or (S_ischiensis_contig38_11431_1) or (S_ischiensis_contig79_19195_1) or (S_ischiensis_contig5_14427_1) or (S_ischiensis_contig3_8995_1) or (S_ischiensis_contig12_2705_1) | -
RXN-9524: 3-oxo-octanoyl-[acyl-carrier protein] reductase | a 3-oxooctanoyl-[acp] + NADPH + H+ -> a (3R)-3-hydroxyoctanoyl-[acp] + NADP+ | cytosol | - | (S_ischiensis_contig21_6410_1) or (S_ischiensis_contig22_6754_1) or (S_ischiensis_contig2_5207_1) or (S_ischiensis_contig36_11048_1) or (S_ischiensis_contig42_12827_1) or (S_ischiensis_contig1_294_1) or (S_ischiensis_contig36_11049_1) or (S_ischiensis_contig10_1648_1 and S_ischiensis_contig42_12827_1) or (S_ischiensis_contig44_13166_1) or (S_ischiensis_contig37_11298_1) or (S_ischiensis_contig15_3821_1) or (S_ischiensis_contig36_11048_1 and S_ischiensis_contig36_11049_1) or (S_ischiensis_contig59_16078_1) | -
4.2.1.59-RXN: (3R)-3-hydroxyoctanoyl-[acyl-carrier protein] hydro-lyase (oct-2-enoyl-[acyl-carrier protein]-forming) | a (3R)-3-hydroxyoctanoyl-[acp] -> a (2E)-oct-2-enoyl-[acp] + H2O | cytosol | - | S_ischiensis_contig25_7880_1 | -
RXN-9526: trans oct-2-enoyl-[acyl-carrier protein] reductase | a (2E)-oct-2-enoyl-[acp] + NADPH + H+ -> an octanoyl-[acp] + NADP+ | cytosol | - | (S_ischiensis_contig17_4539_1) or (S_ischiensis_contig3_9050_1) | -
RXN-9527: 3-oxo-decanoyl-[acyl-carrier protein] synthase | an octanoyl-[acp] + a malonyl-[acp] + H+ -> a 3-oxodecanoyl-[acp] + CO2 + a soluble [acyl-carrier protein] | cytosol | - | (S_ischiensis_contig38_11432_1 and S_ischiensis_contig3_8995_1) or (S_ischiensis_contig38_11432_1) or (S_ischiensis_contig3_9288_1) or (S_ischiensis_contig3_8995_1) | -
RXN-9528: 3-oxo-decanoyl-[acyl-carrier protein] reductase | a 3-oxodecanoyl-[acp] + NADPH + H+ -> a (3R)-3-hydroxydecanoyl-[acp] + NADP+ | cytosol | - | (S_ischiensis_contig42_12827_1) or (S_ischiensis_contig22_6754_1) or (S_ischiensis_contig21_6410_1) or (S_ischiensis_contig2_5207_1) or (S_ischiensis_contig1_294_1) or (S_ischiensis_contig36_11049_1) or (S_ischiensis_contig36_11048_1) or (S_ischiensis_contig10_1648_1 and S_ischiensis_contig42_12827_1) or (S_ischiensis_contig44_13166_1) or (S_ischiensis_contig37_11298_1) or (S_ischiensis_contig15_3821_1) or (S_ischiensis_contig36_11048_1 and S_ischiensis_contig36_11049_1) or (S_ischiensis_contig59_16078_1) | -
RXN-9655: (3R)-3-hydroxydecanoyl-[acyl-carrier protein] hydro-lyase | a (3R)-3-hydroxydecanoyl-[acp] -> a (2E)-dec-2-enoyl-[acp] + H2O | cytosol | - | S_ischiensis_contig25_7880_1 | -
RXN-9530: trans-Δ2-decenoyl-[acp]reductase | a (2E)-dec-2-enoyl-[acp] + NADPH + H+ -> a decanoyl-[acp] + NADP+ | cytosol | - | (S_ischiensis_contig17_4539_1) or (S_ischiensis_contig3_9050_1) | -
RXN-9531: 3-oxo-dodecanoyl-[acyl-carrier protein] synthase | a decanoyl-[acp] + a malonyl-[acp] + H+ -> a 3-oxododecanoyl-[acp] + CO2 + a soluble [acyl-carrier protein] | cytosol | - | (S_ischiensis_contig38_11432_1 and S_ischiensis_contig3_8995_1) or (S_ischiensis_contig38_11432_1) or (S_ischiensis_contig3_9288_1) or (S_ischiensis_contig3_8995_1) | -
RXN-9532: 3-oxo-dodecanoyl-[acyl-carrier protein] reductase | a 3-oxododecanoyl-[acp] + NADPH + H+ -> a (3R)-3-hydroxydodecanoyl-[acp] + NADP+ | cytosol | - | (S_ischiensis_contig2_5207_1) or (S_ischiensis_contig21_6410_1) or (S_ischiensis_contig42_12827_1) or (S_ischiensis_contig22_6754_1) or (S_ischiensis_contig36_11049_1) or (S_ischiensis_contig36_11048_1 and S_ischiensis_contig36_11049_1) or (S_ischiensis_contig59_16078_1) or (S_ischiensis_contig36_11048_1) or (S_ischiensis_contig1_294_1) or (S_ischiensis_contig10_1648_1 and S_ischiensis_contig42_12827_1) or (S_ischiensis_contig44_13166_1) or (S_ischiensis_contig37_11298_1) or (S_ischiensis_contig15_3821_1) | -
RXN-9533: (3R)-3-Hydroxybutanoyl-[acyl-carrier-protein] hydro-lyase | a (3R)-3-hydroxydodecanoyl-[acp] -> a (2E)-dodec-2-enoyl-[acp] + H2O | cytosol | - | S_ischiensis_contig25_7880_1 | -
RXN-9534: trans dodec-2-enoyl-[acyl-carrier protein] reductase | a (2E)-dodec-2-enoyl-[acp] + NADPH + H+ -> NADP+ + a dodecanoyl-[acp] | cytosol | - | (S_ischiensis_contig17_4539_1) or (S_ischiensis_contig3_9050_1) | -
RXN-9535: dodecanoyl-[acyl-carrier-protein]:malonyl-[acyl-carrier-protein] | a dodecanoyl-[acp] + a malonyl-[acp] + H+ -> a 3-oxotetradecanoyl-[acp] + CO2 + a soluble [acyl-carrier protein] | cytosol | - | (S_ischiensis_contig3_9288_1) or (S_ischiensis_contig38_11432_1) or (S_ischiensis_contig3_8995_1) or (S_ischiensis_contig38_11432_1 and S_ischiensis_contig3_8995_1) | -
RXN-9536: 3-oxo-meristoyl-[acyl-carrier protein] reductase | a 3-oxotetradecanoyl-[acp] + NADPH + H+ -> a (3R)-3-hydroxytetradecanoyl-[acp] + NADP+ | cytosol | - | (S_ischiensis_contig2_5207_1) or (S_ischiensis_contig42_12827_1) or (S_ischiensis_contig21_6410_1) or (S_ischiensis_contig22_6754_1) or (S_ischiensis_contig36_11049_1) or (S_ischiensis_contig36_11048_1 and S_ischiensis_contig36_11049_1) or (S_ischiensis_contig59_16078_1) or (S_ischiensis_contig36_11048_1) or (S_ischiensis_contig1_294_1) or (S_ischiensis_contig10_1648_1 and S_ischiensis_contig42_12827_1) or (S_ischiensis_contig44_13166_1) or (S_ischiensis_contig37_11298_1) or (S_ischiensis_contig15_3821_1) | -
RXN-9537: (3R)-3-Hydroxypalmitoyl-[acyl-carrier-protein] hydro-lyase | a (3R)-3-hydroxytetradecanoyl-[acp] -> a (2E)-tetradec-2-enoyl-[acp] + H2O | cytosol | - | S_ischiensis_contig25_7880_1 | -
RXN-9538: trans tetradec-2-enoyl-[acyl-carrier-protein] reductase | a (2E)-tetradec-2-enoyl-[acp] + NADPH + H+ -> a myristoyl-[acp] + NADP+ | cytosol | - | (S_ischiensis_contig17_4539_1) or (S_ischiensis_contig3_9050_1) | -
RXN-9539: 3-oxo-palmitoyl-[acyl-carrier protein] synthase | a myristoyl-[acp] + a malonyl-[acp] + H+ -> a 3-oxohexadecanoyl-[acp] + CO2 + a soluble [acyl-carrier protein] | cytosol | - | (S_ischiensis_contig38_11432_1 and S_ischiensis_contig3_8995_1) or (S_ischiensis_contig38_11432_1) or (S_ischiensis_contig3_9288_1) or (S_ischiensis_contig3_8995_1) | -
RXN-9540: 3-oxo-palmitoyl-[acyl-carrier protein] reductase | a 3-oxohexadecanoyl-[acp] + NADPH + H+ -> a (3R)-3-hydroxyhexadecanoyl-[acp] + NADP+ | cytosol | - | (S_ischiensis_contig2_5207_1) or (S_ischiensis_contig42_12827_1) or (S_ischiensis_contig21_6410_1) or (S_ischiensis_contig22_6754_1) or (S_ischiensis_contig36_11049_1) or (S_ischiensis_contig36_11048_1 and S_ischiensis_contig36_11049_1) or (S_ischiensis_contig59_16078_1) or (S_ischiensis_contig36_11048_1) or (S_ischiensis_contig1_294_1) or (S_ischiensis_contig10_1648_1 and S_ischiensis_contig42_12827_1) or (S_ischiensis_contig15_3821_1) | -
4.2.1.61-RXN: (3R)-3-hydroxypalmitoyl-[acyl-carrier protein] hydro-lyase (hexadec-2-enoyl-[acyl-carrier protein]-forming) | a (3R)-3-hydroxyhexadecanoyl-[acp] -> H2O + a (2E)-hexadec-2-enoyl-[acp] | cytosol | - | S_ischiensis_contig25_7880_1 | -
RXN-9549: fatty-acyl-ACP hydrolase | a palmitoyl-[acp] + H2O -> palmitate + a soluble [acyl-carrier protein] + H+ | cytosol | - | S_ischiensis_contig3_9228_1 | -
RXN-9623: Palmitate:CoA ligase (AMP-forming) | palmitate + CoA + ATP -> AMP + palmitoyl-CoA + diphosphate | cytosol | - | (S_ischiensis_contig22_6850_1) or (S_ischiensis_contig23_6979_1) or (S_ischiensis_contig7_18294_1) or (S_ischiensis_contig6_16451_1) or (S_ischiensis_contig28_8446_1) or (S_ischiensis_contig56_15552_1) or (S_ischiensis_contig5_14099_1) or (S_ischiensis_contig67_17565_1) or (S_ischiensis_contig5_14100_1) or (S_ischiensis_contig5_14496_1) or (S_ischiensis_contig23_7030_1) or (S_ischiensis_contig57_15800_1) | -

Genes: S_ischiensis_contig25_7880_1, S_ischiensis_contig2_5207_1, S_ischiensis_contig42_12827_1, S_ischiensis_contig21_6410_1, S_ischiensis_contig22_6754_1, S_ischiensis_contig36_11049_1, S_ischiensis_contig36_11048_1, S_ischiensis_contig59_16078_1, S_ischiensis_contig1_294_1, S_ischiensis_contig10_1648_1, S_ischiensis_contig44_13166_1, S_ischiensis_contig37_11298_1, S_ischiensis_contig15_3821_1, S_ischiensis_contig17_4539_1, S_ischiensis_contig3_9050_1, S_ischiensis_contig12_2705_1, S_ischiensis_contig37_11295_1, S_ischiensis_contig38_11432_1, S_ischiensis_contig38_11431_1, S_ischiensis_contig5_14427_1, S_ischiensis_contig3_9288_1, S_ischiensis_contig3_8995_1, S_ischiensis_contig12_2703_1, S_ischiensis_contig12_2704_1, S_ischiensis_contig79_19195_1, S_ischiensis_contig3_9228_1, S_ischiensis_contig22_6850_1, S_ischiensis_contig23_6979_1, S_ischiensis_contig7_18294_1, S_ischiensis_contig6_16451_1, S_ischiensis_contig28_8446_1, S_ischiensis_contig56_15552_1, S_ischiensis_contig5_14099_1, S_ischiensis_contig67_17565_1, S_ischiensis_contig5_14100_1, S_ischiensis_contig5_14496_1, S_ischiensis_contig23_7030_1, S_ischiensis_contig57_15800_1